# ABC transporters - Isoptericola dokdonensis
KEGG pathway ido02010
Organism: Isoptericola dokdonensis (Prokaryotes > Bacteria > Actinomycetota > Isoptericola)
Genes are placed on KEGG's reference pathway by orthology. The organism may not use every step.
Class: Environmental Information Processing > Membrane transport

Interactions and regulation (reference wiring, genes placed by orthology)
  Key: -> activation, -| inhibition, => induced expression, =| repressed expression, --- binding, -+- dissociation, ..> indirect effect, -/- lost interaction, ... state change.
  Orthophosphate is linked to the complex of pstB + pstA + pstC + pstS3 (relation type not given)
  Orthophosphoric monoester is linked to the complex of phnC_1/phnC_2 + phnE_1/phnE_2 + phnD_1/phnD_2 (relation type not given)
  Lipopolysaccharide is linked to the complex of tagH_1 + tagG_1 (relation type not given)
  Teichoic acid is linked to the complex of tagH_2 + tagG_2 (relation type not given)
  Alkanesulfonate is linked to the complex of ssuB_2 + ssuC_4 + ssuA (relation type not given)
  Hemine is linked to the complex of ytrE_2 + I598_2442 [hrtB] (relation type not given)
  Thiamine is linked to the complex of cysA_2 + cysW + thiB (relation type not given)
  Molybdate is linked to the complex of phnT + modB + modA (relation type not given)
  L-Cystine is linked to the complex of tcyC_1 + tcyB + I598_2220 [tcyA] (relation type not given)
  L-Glutamate is linked to the complex of glnQ_2 + glnP + glnM + glnH_1 (relation type not given)
  Maltose/Maltodextrin is linked to sugC (relation type not given)
  Betaine/Choline/L-Proline is linked to the complex of opuAA + opuAB + opuAC (relation type not given)
  Betaine/Choline/L-Proline is linked to the complex of opuBA + opuCB_1/opuCB_2 + osmF (relation type not given)
  Galactose oligosaccharide/Cyclomaltodextrin/Maltodextrin is linked to the complex of sugC + malG_1/malG_2 + malF_1/malF_3 + malE_1/malE_2 (relation type not given)
  L-Valine/L-Leucine/L-Isoleucine is linked to the complex of livF_1/livF_3/livF_4 + lptB_1/lptB_2/lptB_3 + livH_3/I598_0826 [livM]/I598_2597 [livM] + livH_1/livH_4/livH_5 + braC/I598_2296 [livK] (relation type not given)
  Melibiose/Raffinose/Isomaltotriose is linked to the complex of sugC + sugB_4 + lacF_3 + msmE_4 (relation type not given)
  Mannitol/D-Sorbitol is linked to sugC (relation type not given)
  D-Methionine is linked to the complex of metN2 + metI + metQ (relation type not given)
  Urea is linked to the complex of livF_2 + cysA_1 + I598_1572 [urtC] + livH_2 + amiC_1/amiC_2 (relation type not given)
  Sucrose/Maltose/alpha,alpha-Trehalose is linked to the complex of msmE_3 + sugC + araQ_3 + ycjO (relation type not given)
  Aldotetraouronic acid is linked to the complex of araQ_2/araQ_7 + yteP_1/yteP_3 + I598_1841 [lplA]/I598_3443 [lplA] (relation type not given)
  Oligopeptide is linked to the complex of gsiA_1 + gsiD_1 + dppB_1 + oppA (relation type not given)
  Glutathione is linked to the complex of gsiD_2 + dppB_2 + I598_1371 [gsiB] (relation type not given)
  Cellobiose is linked to the complex of sugC + araQ_5 + lacF_4 + araN (relation type not given)
  alpha-1,5-L-Arabinobiose/alpha-1,5-L-Arabinotriose/alpha-1,5-L-Arabinotetraose is linked to sugC (relation type not given)
  Chitobiose is linked to the complex of sugB_2/sugB_3 + malF_2/ugpA + msmE_1/msmE_2/I598_1257 [dasA] + sugC (relation type not given)
  Manganese is linked to the complex of znuC + mntB + I598_3144 [mntC] (relation type not given)
  Coelichelin/Fe-enterobactin is linked to the complex of yfiY + yfiZ + yusV + yfhA (relation type not given)
  D-Glucose/D-Mannose is linked to sugC (relation type not given)
  Adenosine/Inosine/Uridine is linked to the complex of tmpC/I598_1768 [bmpA] + I598_1324 [nupC]/I598_1765 [nupC] + rbsA_1/mglA_1 + I598_1325 [nupB]/I598_1766 [nupB] (relation type not given)
  Zinc cation is linked to the complex of glnQ_1 + znuB + znuA (relation type not given)
  D-Xylose is linked to araG_3 (relation type not given)
  AI-2/D-Ribose/D-Xylose is linked to the complex of araG_1/mglA_2 + rbsC_1/rbsC_2/rbsC_3 + ytfQ_1/rbsB (relation type not given)
  D-Galactofuranose is linked to the complex of ytfQ_2 + araG_2/rbsA_2 + yjfF/ytfT (relation type not given)
  Biotin is linked to the complex of bioN + bioM + bioY (relation type not given)
  Biotin is linked to the complex of ecfT/ykoC + bioY (relation type not given)

Genes
  ssuA (I598_2331): Putative aliphatic sulfonates-binding protein precursor [K15553]
  ssuC_4 (I598_2329): Putative aliphatic sulfonates transport permease protein SsuC [K15554]
  ssuB_2 (I598_2330): Aliphatic sulfonates import ATP-binding protein SsuB [K15555; EC 7.6.2.14]
  modA (I598_2321): Molybdate-binding periplasmic protein precursor [K02020]
  modB (I598_2322): Molybdenum transport system permease protein ModB [K02018]
  phnT (I598_2323): Putative 2-aminoethylphosphonate import ATP-binding protein PhnT [K02017; EC 7.3.2.5]
  thiB (I598_2799): Thiamine-binding periplasmic protein precursor [K02064]
  cysW (I598_2800): Sulfate transport system permease protein CysW [K02063]
  cysA_2 (I598_2801): Sulfate/thiosulfate import ATP-binding protein CysA [K02062; EC 7.6.2.15]
  opuAC (I598_3356): Glycine betaine-binding protein OpuAC precursor [K02002]
  opuAB (I598_3357): Glycine betaine transport system permease protein OpuAB [K02001]
  opuAA (I598_3358): Glycine betaine transport ATP-binding protein OpuAA [K02000; EC 7.6.2.9]
  osmF (I598_1190): Putative osmoprotectant uptake system substrate-binding protein OsmF precursor [K05845]
  opuCB_1 (I598_1188): Glycine betaine/carnitine/choline transport system permease protein OpuCB [K05846]
  opuCB_2 (I598_1189): Glycine betaine/carnitine/choline transport system permease protein OpuCB [K05846]
  opuBA (I598_1187): Choline transport ATP-binding protein OpuBA [K05847; EC 7.6.2.9]
  sugC (I598_3052): Trehalose import ATP-binding protein SugC [K10112; EC 7.5.2.-]
  malE_1 (I598_0270): Maltose-binding periplasmic protein precursor [K15770]
  malE_2 (I598_1938): Maltose-binding periplasmic protein precursor [K15770]
  malF_1 (I598_0271): Maltose transport system permease protein MalF [K15771]
  malF_3 (I598_1937): Maltose transport system permease protein MalF [K15771]
  malG_1 (I598_0272): Maltose transport system permease protein MalG [K15772]
  malG_2 (I598_1936): Maltose transport system permease protein MalG [K15772]
  msmE_4 (I598_2819): Multiple sugar-binding protein precursor [K10117]
  lacF_3 (I598_2820): Lactose transport system permease protein LacF [K10118]
  sugB_4 (I598_2821): Trehalose transport system permease protein SugB [K10119]
  msmE_3 (I598_2779): Multiple sugar-binding protein precursor [K10232]
  ycjO (I598_2780): Inner membrane ABC transporter permease protein YcjO [K10233]
  araQ_3 (I598_2781): L-arabinose transport system permease protein AraQ [K10234]
  I598_1841: hypothetical protein [K17318]
  I598_3443: hypothetical protein [K17318]
  yteP_1 (I598_1843): putative multiple-sugar transport system permease YteP [K17319]
  yteP_3 (I598_3445): putative multiple-sugar transport system permease YteP [K17319]
  araQ_2 (I598_1842): L-arabinose transport system permease protein AraQ [K17320]
  araQ_7 (I598_3444): L-arabinose transport system permease protein AraQ [K17320]
  araN (I598_3296): putative arabinose-binding protein precursor [K10240]
  lacF_4 (I598_3295): Lactose transport system permease protein LacF [K10241]
  araQ_5 (I598_3294): L-arabinose transport system permease protein AraQ [K10242]
  I598_1257: putative ABC transporter-binding protein precursor [K17329]
  msmE_1 (I598_1261): Multiple sugar-binding protein precursor [K17329]
  msmE_2 (I598_1498): Multiple sugar-binding protein precursor [K17329]
  malF_2 (I598_1260): Maltose transport system permease protein MalF [K17330]
  ugpA (I598_1497): sn-glycerol-3-phosphate transport system permease protein UgpA [K17330]
  sugB_2 (I598_1259): Trehalose transport system permease protein SugB [K17331]
  sugB_3 (I598_1496): Trehalose transport system permease protein SugB [K17331]
  chvE (I598_1488): Multiple sugar-binding periplasmic receptor ChvE precursor [K10546]
  xylH (I598_1486): Xylose transport system permease protein XylH [K10547]
  xylG (I598_1487): Xylose import ATP-binding protein XylG [K10548; EC 7.5.2.-]
  tmpC (I598_1327): Membrane lipoprotein TmpC precursor [K07335]
  I598_1768: Purine-binding protein precursor [K07335]
  I598_1325: beta-methylgalactoside transporter inner membrane component [K23535]
  I598_1766: Branched-chain amino acid transport system/permease component [K23535]
  I598_1324: Branched-chain amino acid transport system / permease component [K23536]
  I598_1765: Branched-chain amino acid transport system/permease component [K23536]
  rbsA_1 (I598_1326): Ribose import ATP-binding protein RbsA [K23537]
  mglA_1 (I598_1767): Galactose/methyl galactoside import ATP-binding protein MglA [K23537]
  ytfQ_1 (I598_0035): ABC transporter periplasmic-binding protein YtfQ precursor [K10439]
  rbsB (I598_2662): D-ribose-binding periplasmic protein precursor [K10439]
  rbsC_1 (I598_0034): Ribose transport system permease protein RbsC [K10440]
  rbsC_2 (I598_2663): Ribose transport system permease protein RbsC [K10440]
  rbsC_3 (I598_2665): Ribose transport system permease protein RbsC [K10440]
  araG_1 (I598_0033): Arabinose import ATP-binding protein AraG [K10441; EC 7.5.2.7]
  mglA_2 (I598_2664): Galactose/methyl galactoside import ATP-binding protein MglA [K10441; EC 7.5.2.7]
  ytfQ_2 (I598_1467): ABC transporter periplasmic-binding protein YtfQ precursor [K23508]
  yjfF (I598_1464): Inner membrane ABC transporter permease protein YjfF [K23509]
  ytfT (I598_1465): Inner membrane ABC transporter permease protein YtfT [K23509]
  araG_2 (I598_1466): Arabinose import ATP-binding protein AraG [K10820; EC 7.5.2.9]
  rbsA_2 (I598_1468): Ribose import ATP-binding protein RbsA [K10820; EC 7.5.2.9]
  araG_3 (I598_1484): Arabinose import ATP-binding protein AraG [K10545; EC 7.5.2.10]
  pstS3 (I598_3039): Phosphate-binding protein PstS 3 precursor [K02040]
  pstC (I598_3040): Phosphate transport system permease protein PstC [K02037]
  pstA (I598_3041): Phosphate transport system permease protein PstA [K02038]
  pstB (I598_3042): Phosphate import ATP-binding protein PstB [K02036; EC 7.3.2.1]
  phnD_1 (I598_0887): Phosphate-import protein PhnD precursor [K02044]
  phnD_2 (I598_2212): Phosphate-import protein PhnD precursor [K02044]
  phnE_1 (I598_0885): Phosphate-import permease protein PhnE [K02042]
  phnE_2 (I598_2214): Phosphate-import permease protein PhnE [K02042]
  phnC_1 (I598_0886): Phosphate-import ATP-binding protein PhnC [K02041; EC 7.3.2.2]
  phnC_2 (I598_2213): Phosphate-import ATP-binding protein PhnC [K02041; EC 7.3.2.2]
  glnH_1 (I598_1010): ABC transporter glutamine-binding protein GlnH precursor [K10005]
  glnM (I598_1011): putative glutamine ABC transporter permease protein GlnM [K10006]
  glnP (I598_1012): putative glutamine ABC transporter permease protein GlnP [K10007]
  glnQ_2 (I598_1009): Glutamine transport ATP-binding protein GlnQ [K10008; EC 7.4.2.1]
  I598_2220: putative amino-acid ABC transporter-binding protein precursor [K02424]
  tcyB (I598_2221): L-cystine transport system permease protein TcyB [K10009]
  tcyC_1 (I598_2222): L-cystine import ATP-binding protein TcyC [K10010; EC 7.4.2.1]
  braC (I598_0825): Leucine-, isoleucine-, valine-, threonine-, and alanine-binding protein precursor [K01999]
  I598_2296: hypothetical protein [K01999]
  livH_1 (I598_0827): High-affinity branched-chain amino acid transport system permease protein LivH [K01997]
  livH_4 (I598_2295): High-affinity branched-chain amino acid transport system permease protein LivH [K01997]
  livH_5 (I598_2598): High-affinity branched-chain amino acid transport system permease protein LivH [K01997]
  I598_0826: leucine/isoleucine/valine transporter permease subunit [K01998]
  livH_3 (I598_2294): High-affinity branched-chain amino acid transport system permease protein LivH [K01998]
  I598_2597: leucine/isoleucine/valine transporter permease subunit [K01998]
  lptB_1 (I598_0829): Lipopolysaccharide export system ATP-binding protein LptB [K01995]
  lptB_2 (I598_2293): Lipopolysaccharide export system ATP-binding protein LptB [K01995]
  lptB_3 (I598_2596): Lipopolysaccharide export system ATP-binding protein LptB [K01995]
  livF_1 (I598_0828): High-affinity branched-chain amino acid transport ATP-binding protein LivF [K01996]
  livF_3 (I598_2292): High-affinity branched-chain amino acid transport ATP-binding protein LivF [K01996]
  livF_4 (I598_2595): High-affinity branched-chain amino acid transport ATP-binding protein LivF [K01996]
  metQ (I598_2908): putative D-methionine-binding lipoprotein MetQ precursor [K02073]
  metI (I598_2910): D-methionine transport system permease protein MetI [K02072]
  metN2 (I598_2909): Methionine import ATP-binding protein MetN 2 [K02071]
  amiC_1 (I598_1570): Aliphatic amidase expression-regulating protein [K11959]
  amiC_2 (I598_1583): Aliphatic amidase expression-regulating protein [K11959]
  livH_2 (I598_1571): High-affinity branched-chain amino acid transport system permease protein LivH [K11960]
  I598_1572: leucine/isoleucine/valine transporter permease subunit [K11961]
  cysA_1 (I598_1573): Sulfate/thiosulfate import ATP-binding protein CysA [K11962]
  livF_2 (I598_1574): High-affinity branched-chain amino acid transport ATP-binding protein LivF [K11963]
  oppA (I598_1363): Oligopeptide-binding protein OppA precursor [K15580]
  dppB_1 (I598_1362): Dipeptide transport system permease protein DppB [K15581]
  gsiD_1 (I598_1361): Glutathione transport system permease protein GsiD [K15582]
  gsiA_1 (I598_1360): Glutathione import ATP-binding protein GsiA [K10823, K15583]
  I598_1371: Bacterial extracellular solute-binding protein, family 5 Middle [K13889]
  dppB_2 (I598_1370): Dipeptide transport system permease protein DppB [K13890]
  gsiD_2 (I598_1369): Glutathione transport system permease protein GsiD [K13891]
  yfiY (I598_0251): putative siderophore-binding lipoprotein YfiY precursor [K25286]
  yfiZ (I598_0254): putative siderophore transport system permease protein YfiZ precursor [K23186]
  yfhA (I598_0253): putative siderophore transport system permease protein YfhA [K23187]
  yusV (I598_0252): putative siderophore transport system ATP-binding protein YusV [K23188; EC 7.2.2.17, 7.2.2.-]
  I598_3144: putative periplasmic iron-binding protein precursor [K11601]
  mntB (I598_3146): Manganese transport system membrane protein MntB [K11602]
  znuC (I598_3145): High-affinity zinc uptake system ATP-binding protein ZnuC [K11603; EC 7.2.2.5]
  znuA (I598_0259): High-affinity zinc uptake system binding-protein ZnuA precursor [K09815]
  znuB (I598_0257): High-affinity zinc uptake system membrane protein ZnuB [K09816]
  glnQ_1 (I598_0258): Glutamine transport ATP-binding protein GlnQ [K09817; EC 7.2.2.20]
  bioY (I598_1193): Biotin transporter BioY [K03523]
  bioN (I598_1197): Energy-coupling factor transporter transmembrane protein BioN [K16783]
  bioM (I598_1196): Biotin transport ATP-binding protein BioM [K16784; EC 7.6.2.-]
  ecfT (I598_1957): Energy-coupling factor transporter transmembrane protein EcfT [K16785]
  ykoC (I598_2896): Putative HMP/thiamine permease protein YkoC [K16785]
  tagG_1 (I598_3211): Teichoic acid translocation permease protein TagG [K09690]
  tagH_1 (I598_3212): Teichoic acids export ATP-binding protein TagH [K09691; EC 7.5.2.14]
  tagG_2 (I598_3343): Teichoic acid translocation permease protein TagG [K09692]
  tagH_2 (I598_3344): Teichoic acids export ATP-binding protein TagH [K09693; EC 7.5.2.4]
  I598_2442: FtsX-like permease family protein [K09813]
  ytrE_2 (I598_2441): ABC transporter ATP-binding protein YtrE [K09814; EC 7.6.2.-]
  ftsX (I598_1272): Cell division protein FtsX [K09811]
  ftsE (I598_1273): Cell division ATP-binding protein FtsE [K09812]
  I598_0846: Putative multidrug export ATP-binding/permease protein [K18887]
  I598_0845: putative ABC transporter ATP-binding protein [K18888]
  I598_0147: putative ABC transporter ATP-binding protein [K16012]
  cydD (I598_0148): ATP-binding/permease protein CydD [K16013]
  I598_1214: putative ABC transporter ATP-binding protein [K18230]
